# AA15G00199 targets

Organism: Aethionema arabicum
Source: PlantRegMap
Method: promoter scan with the factor's binding motif, no further support

Genes with the motif in their promoter (724):
AA100G00007, AA1017G00003, AA101G00007, AA101G00008, AA102G00012, AA102G00013, AA102G00045, AA102G00091, AA102G00101, AA102G00142, AA102G00150, AA102G00176, AA102G00237, AA102G00244, AA102G00289, AA102G00335, AA103G00013, AA105G00001, AA105G00007, AA105G00012, AA109G00027, AA10G00026, AA10G00039, AA10G00097, AA10G00103,
AA10G00105, AA10G00144, AA10G00153, AA10G00173, AA10G00218, AA10G00226, AA10G00243, AA10G00256, AA10G00260, AA10G00266, AA10G00287, AA10G00306, AA10G00337, AA10G00372, AA10G00400, AA10G00433, AA10G00438, AA10G00446, AA1107G00002, AA1139G00003, AA113G00011, AA116G00005, AA1177G00003, AA1186G00001, AA118G00034,
AA119G00005, AA119G00017, AA119G00018, AA11G00016, AA11G00028, AA11G00078, AA123G00003, AA123G00010, AA123G00014, AA123G00018, AA123G00020, AA123G00077, AA123G00098, AA123G00107, AA123G00129, AA123G00163, AA123G00170, AA127G00002, AA12G00015, AA12G00044, AA12G00107, AA12G00108, AA12G00161, AA12G00220, AA131G00037,
AA133G00007, AA133G00008, AA134G00013, AA134G00020, AA134G00028, AA134G00029, AA134G00041, AA136G00002, AA13G00084, AA13G00111, AA142G00001, AA142G00006, AA14G00001, AA150G00001, AA154G00015, AA15G00036, AA15G00132, AA15G00173, AA15G00180, AA15G00185, AA15G00273, AA15G00280, AA16G00002, AA16G00021, AA16G00039,
AA16G00048, AA16G00089, AA179G00005, AA17G00041, AA17G00092, AA17G00120, AA17G00123, AA181G00002, AA18G00009, AA18G00079, AA18G00098, AA18G00099, AA18G00139, AA18G00155, AA18G00167, AA18G00176, AA18G00224, AA18G00226, AA191G00001, AA1972G00002, AA198G00004, AA198G00008, AA19G00042, AA19G00158, AA19G00223,
AA19G00266, AA19G00271, AA19G00278, AA19G00294, AA19G00340, AA19G00345, AA19G00351, AA19G00355, AA19G00364, AA19G00367, AA19G00420, AA1G00005, AA1G00015, AA1G00032, AA1G00085, AA1G00091, AA1G00183, AA200G00002, AA202G00004, AA204G00001, AA204G00009, AA2093G00001, AA20G00054, AA20G00064, AA20G00070,
AA20G00072, AA20G00076, AA20G00102, AA21G00009, AA21G00025, AA21G00026, AA21G00073, AA21G00093, AA21G00211, AA21G00216, AA21G00222, AA21G00256, AA21G00260, AA21G00281, AA21G00315, AA21G00334, AA21G00340, AA21G00368, AA21G00403, AA21G00450, AA21G00485, AA21G00495, AA21G00530, AA21G00550, AA220G00002,
AA224G00009, AA229G00006, AA22G00031, AA22G00037, AA22G00040, AA22G00045, AA22G00113, AA231G00013, AA239G00006, AA23G00092, AA23G00093, AA23G00097, AA244G00003, AA24G00009, AA24G00032, AA24G00055, AA24G00062, AA251G00006, AA2583G00001, AA25G00007, AA25G00034, AA25G00040, AA25G00048, AA25G00154, AA264G00005,
AA26G00017, AA26G00056, AA26G00078, AA26G00128, AA26G00149, AA26G00154, AA26G00288, AA26G00323, AA26G00331, AA26G00373, AA26G00406, AA26G00479, AA26G00499, AA26G00538, AA26G00576, AA26G00806, AA270G00004, AA27G00036, AA27G00057, AA27G00118, AA27G00119, AA27G00120, AA27G00121, AA27G00176, AA27G00189,
AA28G00001, AA291G00001, AA295G00002, AA29G00039, AA29G00067, AA29G00180, AA29G00185, AA29G00253, AA29G00271, AA29G00290, AA29G00302, AA2G00004, AA2G00057, AA2G00126, AA2G00136, AA2G00145, AA2G00184, AA2G00189, AA2G00222, AA305G00007, AA30G00027, AA30G00069, AA30G00209, AA30G00218, AA30G00226,
AA30G00251, AA30G00270, AA30G00309, AA30G00310, AA30G00355, AA30G00356, AA31G00013, AA31G00041, AA31G00046, AA31G00055, AA31G00064, AA31G00066, AA31G00078, AA31G00144, AA31G00176, AA31G00187, AA31G00230, AA31G00250, AA31G00261, AA31G00272, AA31G00273, AA31G00295, AA31G00304, AA31G00366, AA31G00446,
AA31G00455, AA31G00501, AA31G00503, AA31G00605, AA31G00643, AA31G00708, AA31G00722, AA31G00793, AA320G00005, AA326G00001, AA32G00017, AA32G00090, AA32G00146, AA32G00222, AA32G00227, AA32G00228, AA32G00265, AA32G00288, AA32G00292, AA32G00301, AA32G00325, AA32G00326, AA32G00373, AA32G00406, AA32G00408,
AA32G00498, AA32G00538, AA32G00566, AA32G00590, AA32G00634, AA32G00644, AA32G00646, AA32G00676, AA32G00686, AA32G00797, AA32G00860, AA32G00892, AA32G00947, AA32G00953, AA32G00985, AA32G01020, AA32G01022, AA32G01038, AA32G01051, AA32G01089, AA32G01170, AA32G01190, AA32G01207, AA32G01230, AA32G01231,
AA335G00004, AA33G00179, AA33G00200, AA33G00221, AA33G00270, AA33G00305, AA33G00308, AA33G00330, AA33G00335, AA33G00336, AA344G00001, AA348G00002, AA34G00008, AA34G00012, AA34G00045, AA35G00054, AA36G00060, AA37G00068, AA37G00069, AA37G00070, AA37G00071, AA37G00072, AA37G00073, AA37G00074, AA37G00075,
AA37G00127, AA37G00128, AA37G00129, AA386G00002, AA38G00014, AA38G00017, AA38G00018, AA38G00028, AA39G00010, AA39G00032, AA39G00047, AA39G00095, AA39G00114, AA39G00116, AA39G00131, AA39G00171, AA39G00181, AA39G00215, AA39G00280, AA39G00341, AA39G00417, AA39G00622, AA39G00624, AA39G00636, AA39G00690,
AA39G00697, AA39G00718, AA39G00725, AA39G00729, AA39G00740, AA39G00767, AA39G00772, AA39G00797, AA39G00803, AA3G00049, AA3G00052, AA3G00087, AA3G00101, AA3G00104, AA3G00159, AA3G00203, AA3G00276, AA3G00318, AA40G00061, AA40G00067, AA40G00075, AA40G00077, AA40G00118, AA40G00127, AA40G00154,
AA40G00158, AA40G00213, AA40G00225, AA40G00287, AA40G00329, AA40G00382, AA40G00386, AA40G00410, AA40G00485, AA40G00539, AA40G00590, AA40G00609, AA40G00646, AA40G00656, AA42G00026, AA42G00031, AA42G00034, AA42G00047, AA42G00052, AA431G00001, AA439G00002, AA43G00017, AA43G00084, AA43G00093, AA43G00108,
AA43G00116, AA43G00119, AA447G00005, AA44G00022, AA44G00153, AA44G00161, AA44G00202, AA44G00212, AA44G00227, AA44G00270, AA44G00271, AA44G00278, AA44G00369, AA44G00370, AA44G00446, AA44G00481, AA44G00512, AA44G00540, AA44G00551, AA44G00591, AA44G00593, AA44G00614, AA44G00656, AA44G00720, AA44G00730,
AA45G00016, AA46G00096, AA46G00100, AA46G00102, AA46G00202, AA484G00001, AA485G00001, AA491G00001, AA49G00047, AA4G00020, AA4G00025, AA4G00026, AA4G00042, AA4G00053, AA4G00113, AA4G00133, AA4G00169, AA4G00170, AA4G00225, AA4G00261, AA4G00335, AA50G00012, AA50G00013, AA50G00042, AA50G00047,
AA50G00060, AA51G00012, AA529G00001, AA52G00008, AA52G00025, AA52G00031, AA52G00049, AA53G00005, AA53G00045, AA53G00047, AA53G00050, AA53G00236, AA53G00248, AA53G00274, AA53G00311, AA53G00401, AA53G00435, AA53G00493, AA53G00500, AA53G00505, AA53G00506, AA53G00531, AA53G00575, AA53G00600, AA53G00645,
AA53G00699, AA53G00775, AA53G00839, AA53G00892, AA53G00895, AA53G00897, AA53G00905, AA53G01028, AA53G01029, AA53G01036, AA53G01050, AA53G01070, AA53G01072, AA53G01106, AA53G01149, AA53G01152, AA53G01242, AA53G01261, AA53G01262, AA53G01366, AA53G01388, AA54G00038, AA54G00041, AA54G00055, AA54G00057,
AA54G00113, AA54G00121, AA54G00139, AA54G00157, AA54G00159, AA54G00160, AA54G00161, AA54G00168, AA54G00169, AA54G00179, AA54G00223, AA54G00229, AA54G00233, AA54G00238, AA54G00257, AA54G00264, AA54G00270, AA54G00317, AA54G00380, AA54G00398, AA54G00399, AA54G00403, AA54G00420, AA55G00002, AA55G00055,
AA56G00004, AA56G00018, AA56G00053, AA56G00071, AA56G00079, AA56G00092, AA571G00003, AA57G00010, AA57G00011, AA57G00039, AA57G00062, AA57G00067, AA57G00087, AA57G00145, AA57G00156, AA57G00187, AA57G00257, AA57G00302, AA57G00308, AA57G00331, AA57G00409, AA57G00417, AA57G00418, AA57G00469, AA57G00472,
AA57G00483, AA57G00497, AA586G00001, AA591G00001, AA5G00008, AA5G00009, AA5G00054, AA5G00074, AA5G00090, AA5G00112, AA5G00133, AA5G00161, AA5G00215, AA5G00232, AA5G00240, AA5G00245, AA5G00275, AA606G00001, AA60G00110, AA60G00133, AA60G00153, AA60G00188, AA60G00271, AA61G00016, AA61G00030,
AA61G00033, AA61G00041, AA61G00044, AA61G00056, AA61G00058, AA61G00063, AA61G00174, AA61G00195, AA61G00234, AA61G00338, AA61G00340, AA61G00363, AA61G00410, AA61G00430, AA61G00431, AA61G00472, AA61G00478, AA61G00509, AA61G00589, AA61G00616, AA61G00658, AA62G00069, AA62G00082, AA62G00083, AA63G00001,
AA63G00039, AA63G00040, AA643G00001, AA64G00020, AA65G00098, AA65G00121, AA65G00186, AA65G00208, AA65G00214, AA65G00231, AA65G00318, AA679G00002, AA67G00014, AA68G00015, AA68G00024, AA68G00039, AA6G00027, AA6G00041, AA6G00047, AA6G00049, AA6G00079, AA6G00109, AA6G00135, AA6G00140, AA6G00151,
AA6G00309, AA6G00312, AA6G00326, AA70G00025, AA70G00037, AA717G00002, AA71G00003, AA72G00023, AA73G00018, AA74G00002, AA74G00006, AA75G00018, AA75G00033, AA76G00002, AA773G00002, AA78G00018, AA79G00011, AA7G00005, AA7G00044, AA7G00048, AA7G00074, AA7G00098, AA7G00100, AA7G00122, AA7G00134,
AA804G00001, AA81G00043, AA81G00050, AA83G00024, AA873G00001, AA87G00063, AA87G00213, AA87G00294, AA87G00303, AA87G00304, AA87G00352, AA87G00395, AA89G00013, AA89G00044, AA89G00046, AA89G00048, AA8G00046, AA8G00060, AA8G00105, AA8G00140, AA8G00147, AA8G00168, AA8G00192, AA8G00203, AA8G00212,
AA8G00220, AA8G00226, AA8G00336, AA8G00351, AA904G00001, AA90G00009, AA90G00010, AA90G00027, AA93G00041, AA93G00042, AA93G00176, AA93G00227, AA93G00280, AA96G00061, AA96G00068, AA96G00112, AA96G00114, AA96G00147, AA96G00158, AA9G00013, AA9G00058, AA9G00131, AA9G00140, AA9G00158
